Organism: Salinimicrobium catena. Proteins placed by automatic annotation (unreviewed entries).

Other members. Genes: efp (SAMN04488034_102591, A0A1H5M8W7)

Pathway: polypeptide chain elongation (protein biosynthesis) in Salinimicrobium catena.
